Nitrotoluene degradation - Burkholderia latens
KEGG pathway blat00633
Organism: Burkholderia latens (Prokaryotes > Bacteria > Betaproteobacteria > Burkholderia)
Genes are placed on KEGG's reference pathway by orthology. The organism may not use every step.
Class: Metabolism > Xenobiotics biodegradation and metabolism

## Reactions
* Trinitrotoluene => 4-Hydroxylamino-2,6-dinitrotoluene. Trinitrotoluene + 2 NADPH + 2 H+ <=> 4-Hydroxylamino-2,6-dinitrotoluene + 2 NADP+ + H2O (R08014, EC 1.-.-.-). Catalysed by nitroreductase / dihydropteridine reductase: WK25_17680; N-ethylmaleimide reductase: WK25_15910, WK25_19420, WK25_28660.
* Trinitrotoluene => 4-Hydroxylamino-2,6-dinitrotoluene. Trinitrotoluene + 2 NADH + 2 H+ <=> 4-Hydroxylamino-2,6-dinitrotoluene + 2 NAD+ + H2O (R08017, EC 1.-.-.-). Catalysed by nitroreductase / dihydropteridine reductase: WK25_17680; N-ethylmaleimide reductase: WK25_15910, WK25_19420, WK25_28660.
* Trinitrotoluene => 2-Hydroxylamino-4,6-dinitrotoluene. Trinitrotoluene + 2 NADH + 2 H+ <=> 2-Hydroxylamino-4,6-dinitrotoluene + 2 NAD+ + H2O (R08042, EC 1.-.-.-). Catalysed by nitroreductase / dihydropteridine reductase: WK25_17680; N-ethylmaleimide reductase: WK25_15910, WK25_19420, WK25_28660.
